Organism: Acanthochromis polyacanthus. Proteins placed by automatic annotation (unreviewed entries).

Other members. Genes: ENSAPOG00000009683.1 (A0A3Q1EUU1), ENSAPOG00000018479.1 (A0A3Q1GL70)

Pathway: malonyl-CoA biosynthesis (lipid metabolism) in Acanthochromis polyacanthus.
